Biotin biosynthesis in Clostridium saccharoperbutylacetonicum N1-4(HMT)

Class: Cofactor biosynthesis. Proteins placed by automatic annotation (unreviewed entries).

Sub-pathway: 7,8-diaminononanoate from 8-amino-7-oxononanoate (SAM route)
Step 1 of 1: adenosylmethionine--8-amino-7-oxononanoate transaminase (EC 2.6.1.62). Genes: bioA (Cspa_c50490, M1N5Y6)
  (8S)-8-amino-7-oxononanoate + S-adenosyl-L-methionine = S-adenosyl-4-methylsulfanyl-2-oxobutanoate + (7R,8S)-7,8-diammoniononanoate [RHEA:16861]

Sub-pathway: biotin from 7,8-diaminononanoate
Step 1 of 2: dethiobiotin synthase (EC 6.3.3.3). Genes: bioD (Cspa_c50500, M1MRN3)
  (7R,8S)-7,8-diammoniononanoate + CO2 + ATP = (4R,5S)-dethiobiotin + ADP + phosphate + 3 H(+) [RHEA:15805]
  (7R,8S)-8-amino-7-(carboxyamino)nonanoate + ATP = (4R,5S)-dethiobiotin + ADP + phosphate + H(+) [RHEA:63684]
Step 2 of 2: biotin synthase (EC 2.8.1.6). Genes: bioB (Cspa_c50510, M1MLL6)
  (4R,5S)-dethiobiotin + (sulfur carrier)-SH + 2 reduced [2Fe-2S]-[ferredoxin] + 2 S-adenosyl-L-methionine = (sulfur carrier)-H + biotin + 2 5'-deoxyadenosine + 2 L-methionine + 2 oxidized [2Fe-2S]-[ferredoxin] [RHEA:22060]
